A KEGG organism pathway
Organism: Neoasaia chiangmaiensis (Prokaryotes > Bacteria > Alphaproteobacteria > Neoasaia)
Derived from the reference map by orthology, which does not show that the pathway is active here.

[Reaction sequence 1]
1. Pyruvate + Thiamin diphosphate => 2-(alpha-Hydroxyethyl)thiamine diphosphate. Pyruvate + Thiamin diphosphate <=> 2-(alpha-Hydroxyethyl)thiamine diphosphate + CO2 (R00014, EC 1.2.4.1). Catalysed by pyruvate dehydrogenase E1 component subunit alpha: A0U93_04650; pyruvate dehydrogenase E1 component subunit beta: A0U93_04645.
2. 2-(alpha-Hydroxyethyl)thiamine diphosphate + Enzyme N6-(lipoyl)lysine <=> [Dihydrolipoyllysine-residue acetyltransferase] S-acetyldihydrolipoyllysine + Thiamin diphosphate (R03270, EC 1.2.4.1). Catalysed by pyruvate dehydrogenase E1 component subunit alpha: A0U93_04650; pyruvate dehydrogenase E1 component subunit beta: A0U93_04645.
3. [Dihydrolipoyllysine-residue acetyltransferase] S-acetyldihydrolipoyllysine => Acetyl-CoA + Enzyme N6-(dihydrolipoyl)lysine. Acetyl-CoA + Enzyme N6-(dihydrolipoyl)lysine <=> CoA + [Dihydrolipoyllysine-residue acetyltransferase] S-acetyldihydrolipoyllysine (R02569, EC 2.3.1.12). Catalysed by pyruvate dehydrogenase E2 component (dihydrolipoyllysine-residue acetyltransferase): A0U93_04640.
  Alternative to steps 1-3: Pyruvate => Acetyl-CoA. Pyruvate + CoA + NAD+ <=> Acetyl-CoA + CO2 + NADH + H+ (R00209, EC 1.2.1.104). Catalysed by pyruvate dehydrogenase E1 component subunit alpha: A0U93_04650; pyruvate dehydrogenase E1 component subunit beta: A0U93_04645; dihydrolipoyl dehydrogenase: A0U93_01185, A0U93_04635; pyruvate dehydrogenase E2 component (dihydrolipoyllysine-residue acetyltransferase): A0U93_04640.
4. Enzyme N6-(dihydrolipoyl)lysine <=> Enzyme N6-(lipoyl)lysine. Enzyme N6-(dihydrolipoyl)lysine + NAD+ <=> Enzyme N6-(lipoyl)lysine + NADH + H+ (R07618, EC 1.8.1.4). Catalysed by dihydrolipoyl dehydrogenase: A0U93_01185, A0U93_04635.

[Reaction sequence 2]
1. Octanoyl-[acp] => [Lipoyl-carrier protein E2]-N6-octanoyl-L-lysine. Octanoyl-[acp] + Lipoyl-carrier protein E2 <=> [Lipoyl-carrier protein E2]-N6-octanoyl-L-lysine + Acyl-carrier protein (R12427, EC 2.3.1.181). Catalysed by lipoyl(octanoyl) transferase: A0U93_02630.
2. [Lipoyl-carrier protein E2]-N6-octanoyl-L-lysine => Enzyme N6-(dihydrolipoyl)lysine. [Lipoyl-carrier protein E2]-N6-octanoyl-L-lysine + [Fe-S] cluster scaffold protein carrying a [4Fe-4S]2+ cluster + 2 S-Adenosyl-L-methionine + 2 Reduced [2Fe-2S] ferredoxin + 8 H+ <=> Enzyme N6-(dihydrolipoyl)lysine + [Fe-S] cluster scaffold protein + 2 Hydrogen sulfide + 4 Fe2+ + 2 L-Methionine + 2 5'-Deoxyadenosine + 2 Oxidized [2Fe-2S] ferredoxin (R12423, EC 2.8.1.8). Catalysed by lipoyl synthase: A0U93_04630.
3. From the substrate of step 1: Octanoyl-[acp] => [Glycine cleavage system H]-N6-octanoyl-L-lysine. Octanoyl-[acp] + Glycine cleavage system H <=> [Glycine cleavage system H]-N6-octanoyl-L-lysine + Acyl-carrier protein (R12428, EC 2.3.1.181). Catalysed by lipoyl(octanoyl) transferase: A0U93_02630.
4. [Glycine cleavage system H]-N6-octanoyl-L-lysine => Dihydrolipoylprotein. [Glycine cleavage system H]-N6-octanoyl-L-lysine + [Fe-S] cluster scaffold protein carrying a [4Fe-4S]2+ cluster + 2 S-Adenosyl-L-methionine + 2 Reduced [2Fe-2S] ferredoxin + 8 H+ <=> Dihydrolipoylprotein + [Fe-S] cluster scaffold protein + 2 Hydrogen sulfide + 4 Fe2+ + 2 L-Methionine + 2 5'-Deoxyadenosine + 2 Oxidized [2Fe-2S] ferredoxin (R12424, EC 2.8.1.8). Catalysed by lipoyl synthase: A0U93_04630.

[Reaction sequence 3]
1. Glycine + Lipoylprotein <=> [Protein]-S8-aminomethyldihydrolipoyllysine + CO2 (R03425, EC 1.4.4.2). Catalysed by glycine cleavage system P protein (glycine dehydrogenase): A0U93_07450.
2. [Protein]-S8-aminomethyldihydrolipoyllysine + Tetrahydrofolate <=> Dihydrolipoylprotein + 5,10-Methylenetetrahydrofolate + Ammonia (R04125, EC 2.1.2.10). Catalysed by glycine cleavage system T protein (aminomethyltransferase): gcvT (A0U93_07440).
3. Dihydrolipoylprotein <=> Lipoylprotein. Dihydrolipoylprotein + NAD+ <=> Lipoylprotein + NADH + H+ (R03815, EC 1.8.1.4). Catalysed by dihydrolipoyl dehydrogenase: A0U93_01185, A0U93_04635.
4. From the substrate of step 2: Glycine + Tetrahydrofolate => Ammonia + 5,10-Methylenetetrahydrofolate. Glycine + Tetrahydrofolate + NAD+ <=> 5,10-Methylenetetrahydrofolate + Ammonia + CO2 + NADH + H+ (R01221, EC 1.4.1.27). Catalysed by glycine cleavage system P protein (glycine dehydrogenase): A0U93_07450; dihydrolipoyl dehydrogenase: A0U93_01185, A0U93_04635; glycine cleavage system T protein (aminomethyltransferase): gcvT; glycine cleavage system H protein: A0U93_07445.

[Further reactions]
  2-Oxoglutarate + Thiamin diphosphate => 3-Carboxy-1-hydroxypropyl-ThPP. 2-Oxoglutarate + Thiamin diphosphate <=> 3-Carboxy-1-hydroxypropyl-ThPP + CO2 (R00621, EC 1.2.4.2). Catalysed by 2-oxoglutarate dehydrogenase E1 component: sucA (A0U93_12190).
  3-Carboxy-1-hydroxypropyl-ThPP + Enzyme N6-(lipoyl)lysine <=> [Dihydrolipoyllysine-residue succinyltransferase] S-succinyldihydrolipoyllysine + Thiamin diphosphate (R03316, EC 1.2.4.2). Catalysed by 2-oxoglutarate dehydrogenase E1 component: sucA.
  [Dihydrolipoyllysine-residue succinyltransferase] S-glutaryldihydrolipoyllysine => Enzyme N6-(dihydrolipoyl)lysine + Glutaryl-CoA. Glutaryl-CoA + Enzyme N6-(dihydrolipoyl)lysine <=> CoA + [Dihydrolipoyllysine-residue succinyltransferase] S-glutaryldihydrolipoyllysine (R02571, EC 2.3.1.61). Catalysed by 2-oxoglutarate dehydrogenase E2 component (dihydrolipoamide succinyltransferase): A0U93_01180.
  [Dihydrolipoyllysine-residue succinyltransferase] S-succinyldihydrolipoyllysine => Succinyl-CoA + Enzyme N6-(dihydrolipoyl)lysine. Succinyl-CoA + Enzyme N6-(dihydrolipoyl)lysine <=> CoA + [Dihydrolipoyllysine-residue succinyltransferase] S-succinyldihydrolipoyllysine (R02570, EC 2.3.1.61). Catalysed by 2-oxoglutarate dehydrogenase E2 component (dihydrolipoamide succinyltransferase): A0U93_01180.

This pathway is Lipoic acid metabolism - Neoasaia chiangmaiensis.
KEGG pathway nch00785
Class: Metabolism > Metabolism of cofactors and vitamins

[Modules complete in this genome]
  Glycine cleavage system (M00621)
  Pyruvate oxidation, pyruvate => acetyl-CoA (M00307)
  Lipoic acid biosynthesis, plants and bacteria, octanoyl-ACP => dihydrolipoyl-E2/H (M00881)
